Organism: Spirodela polyrhiza
Source: MapMan bin assignment (PLAZA 5.0)

Genes assigned to this bin (1):
- Spipo8G0022000

MapMan bin: Lipid metabolism > phytosterol biosynthesis > phytosterol homeostasis > regulatory protein (HISE1)
Identifier: 5.5.5.1
Parent bin: Lipid metabolism > phytosterol biosynthesis > phytosterol homeostasis
